Folate biosynthesis in Marinilactibacillus 15R

Genome GCF_001895285.1 (Bacilli); 3 of 9 orthologous groups present.

- NIF3, GTP cyclohydrolase II (COG0327; EC 3.5.4.16): BKP56_RS02810 (WP_072693626.1, 282 aa), BKP56_RS09975 (WP_072694936.1, 372 aa)
- FolC, Folylpolyglutamate synthase/Dihydrofolate synthase (COG0285; EC 6.3.2.12;EC 6.3.2.17): BKP56_RS02915 (WP_072693645.1, 425 aa)
- FolA, Dihydrofolate reductase (COG0262; EC 1.5.1.3): BKP56_RS05695 (WP_072694202.1, 177 aa), BKP56_RS09545 (WP_072694858.1, 162 aa)
Not found in this genome: FolE (COG0302), FolE2 (COG1469), PhoA (COG1785), FolB (COG1539), FolK (COG0801), FolP (COG0294)
